1-deoxy-D-xylulose 5-phosphate biosynthesis in Arcticibacter tournemirensis

Class: Metabolic intermediate biosynthesis. Proteins placed by automatic annotation (unreviewed entries).

Sub-pathway: 1-deoxy-D-xylulose 5-phosphate from D-glyceraldehyde 3-phosphate and pyruvate
Step 1 of 1: 1-deoxy-D-xylulose-5-phosphate synthase (EC 2.2.1.7). Genes: dxs (F1649_05875, A0A5M9HD85)
  D-glyceraldehyde 3-phosphate + pyruvate + H(+) = 1-deoxy-D-xylulose 5-phosphate + CO2 [RHEA:12605]
